Pathway: Pinene, camphor and geraniol degradation - Nakamurella antarctica
KEGG pathway nak00907
Organism: Nakamurella antarctica (Prokaryotes > Bacteria > Actinomycetota > Nakamurella)
The steps and any description are KEGG's general ones. This genome's genes are matched to them by orthology.
Only part of this genome's gene assignments is listed here.
Class: Metabolism > Metabolism of terpenoids and polyketides

Reactions
- 7-Methyl-3-oxo-6-octenoyl-CoA => 5-Methylhex-4-enoyl-CoA. 7-Methyl-3-oxo-6-octenoyl-CoA + CoA <=> 5-Methylhex-4-enoyl-CoA + Acetyl-CoA (R08091, EC 2.3.1.16). Catalysed by acetyl-CoA acyltransferase: EH165_03585, EH165_05590.
- 5-Methyl-3-oxo-4-hexenoyl-CoA => 3-Methylcrotonyl-CoA. 5-Methyl-3-oxo-4-hexenoyl-CoA + CoA <=> 3-Methylcrotonyl-CoA + Acetyl-CoA (R08095, EC 2.3.1.16). Catalysed by acetyl-CoA acyltransferase: EH165_03585, EH165_05590.
